# Propanoate metabolism - Algibacter luteus
KEGG pathway alut00640
Organism: Algibacter luteus (Prokaryotes > Bacteria > Bacteroidota > Algibacter)
Projected from a reference pathway through KEGG orthologs, so not all of it need apply to this organism.
Class: Metabolism > Carbohydrate metabolism

## Propanoyl-CoA metabolism, propanoyl-CoA => succinyl-CoA (module M00741, partly present)
Step 1: Propanoyl-CoA => (S)-Methylmalonyl-CoA. ATP + Propanoyl-CoA + HCO3- <=> ADP + Orthophosphate + (S)-Methylmalonyl-CoA (R01859, EC 6.4.1.3). Catalysed by propionyl-CoA carboxylase beta subunit: O5O44_11540.
Step 2: (S)-Methylmalonyl-CoA <=> (R)-Methylmalonyl-CoA. (R)-Methylmalonyl-CoA <=> (S)-Methylmalonyl-CoA (R02765, EC 5.1.99.1). Catalysed by methylmalonyl-CoA/ethylmalonyl-CoA epimerase: mce (O5O44_01200).
Step 3: (R)-Methylmalonyl-CoA <=> Succinyl-CoA (R00833, EC 5.4.99.2). Catalysed by methylmalonyl-CoA mutase: scpA (O5O44_04640), O5O44_04650.

## Further reactions
  (Z)-But-2-ene-1,2,3-tricarboxylate <=> (2S,3R)-3-Hydroxybutane-1,2,3-tricarboxylate. (2S,3R)-3-Hydroxybutane-1,2,3-tricarboxylate <=> (Z)-But-2-ene-1,2,3-tricarboxylate + H2O (R04425, EC 4.2.1.99). Catalysed by aconitate hydratase 2 / 2-methylisocitrate dehydratase: O5O44_07100.
  Propanoyl-CoA <=> Propionyladenylate. Propionyladenylate + CoA <=> AMP + Propanoyl-CoA (R00926, EC 6.2.1.1, 6.2.1.17). Catalysed by acetyl-CoA synthetase: acs (O5O44_11595), O5O44_11715; propionyl-CoA synthetase: O5O44_11600.
  Propionyladenylate <=> Propanoate. ATP + Propanoate <=> Diphosphate + Propionyladenylate (R01354, EC 6.2.1.1, 6.2.1.17). Catalysed by acetyl-CoA synthetase: acs, O5O44_11715; propionyl-CoA synthetase: O5O44_11600.
  Propanoyl phosphate <=> Propanoyl-CoA. Propanoyl-CoA + Orthophosphate <=> Propanoyl phosphate + CoA (R00921, EC 2.3.1.8). Catalysed by phosphate acetyltransferase: pta (O5O44_15630).
  2-Oxobutanoate <=> Propanoyl-CoA. 2-Oxobutanoate + CoA <=> Propanoyl-CoA + Formate (R06987, EC 2.3.1.54). Catalysed by formate C-acetyltransferase: pflB (O5O44_05585).
  Thiamin diphosphate + 2-Oxobutanoate => 2-(alpha-Hydroxypropyl)thiamine diphosphate. 2-Oxobutanoate + Thiamin diphosphate <=> 2-(alpha-Hydroxypropyl)thiamine diphosphate + CO2 (R10996, EC 1.2.4.4). Catalysed by 2-oxoisovalerate dehydrogenase E1 component: O5O44_09180.
  2-(alpha-Hydroxypropyl)thiamine diphosphate + Enzyme N6-(lipoyl)lysine <=> Enzyme N6-(S-propyldihydrolipoyl)lysine + Thiamin diphosphate (R10997, EC 1.2.4.4). Catalysed by 2-oxoisovalerate dehydrogenase E1 component: O5O44_09180.
  Enzyme N6-(dihydrolipoyl)lysine => Enzyme N6-(lipoyl)lysine. Enzyme N6-(dihydrolipoyl)lysine + NAD+ <=> Enzyme N6-(lipoyl)lysine + NADH + H+ (R07618, EC 1.8.1.4). Catalysed by dihydrolipoyl dehydrogenase: lpdA (O5O44_08065), lpdA (O5O44_11330).
  Propanoate <=> Propanoyl phosphate. ATP + Propanoate <=> ADP + Propanoyl phosphate (R01353, EC 2.7.2.1). Catalysed by acetate kinase: O5O44_15635.
  Acetyl-CoA => Malonyl-CoA. ATP + Acetyl-CoA + HCO3- <=> ADP + Orthophosphate + Malonyl-CoA (R00742, EC 6.4.1.2). Catalysed by acetyl-CoA carboxylase, biotin carboxylase subunit: accC (O5O44_01155), accC (O5O44_11535); acetyl-CoA carboxylase carboxyl transferase subunit alpha: O5O44_06720; acetyl-CoA carboxylase carboxyl transferase subunit beta: accD (O5O44_13435); acetyl-CoA carboxylase biotin carboxyl carrier protein: accB (O5O44_01160).
  Succinate <=> Succinyl-CoA. ATP + Succinate + CoA <=> ADP + Orthophosphate + Succinyl-CoA (R00405, EC 6.2.1.5). Catalysed by succinyl-CoA synthetase alpha subunit: sucD (O5O44_09505); succinyl-CoA synthetase beta subunit: sucC (O5O44_06510).

## Compounds on the reference map, across all species
Acetyl-CoA; Succinate; Thiamin diphosphate; Malonyl-CoA; Succinyl-CoA; beta-Alanine; Propanoyl-CoA; 2-Oxobutanoate; Glycerone phosphate; Propanoate; (S)-Lactate; 3-Oxopropanoate; (S)-Lactaldehyde; Propanal; Acrylic acid; Methylglyoxal; Propane-1,2-diol; (S)-Methylmalonyl-CoA; Propynoate; Lactoyl-CoA; Propenoyl-CoA; 3-Hydroxypropanoate; (R)-Methylmalonyl-CoA; Methylmalonate; 2-Methylcitrate; beta-Alanyl-CoA; Propanoyl phosphate; (Z)-But-2-ene-1,2,3-tricarboxylate; (2S,3R)-3-Hydroxybutane-1,2,3-tricarboxylate; Hydroxyacetone; 3-Hydroxypropionyl-CoA; Propane-1-ol; Propionyladenylate; 2-Hydroxybutanoic acid; 3-Oxopropionyl-CoA; (S)-Methylmalonate semialdehyde; Enzyme N6-(lipoyl)lysine; Enzyme N6-(dihydrolipoyl)lysine; 2-(alpha-Hydroxypropyl)thiamine diphosphate; Enzyme N6-(S-propyldihydrolipoyl)lysine; 2-Methyl-trans-aconitate

## Related pathways
  Glycolysis / Gluconeogenesis; Citrate cycle (TCA cycle); Glycine, serine and threonine metabolism; Cysteine and methionine metabolism; Valine, leucine and isoleucine degradation; beta-Alanine metabolism; Pyruvate metabolism; C5-Branched dibasic acid metabolism; Pantothenate and CoA biosynthesis
